# Oxidative phosphorylation - Magnetococcus marinus
KEGG pathway mgm00190
Organism: Magnetococcus marinus (Prokaryotes > Bacteria > other Pseudomonadota > Magnetococcus)
Genes are placed on KEGG's reference pathway by orthology. The organism may not use every step.
Class: Metabolism > Energy metabolism

## Reactions
- Succinate + Quinone => Fumarate + Hydroquinone. Quinone + Succinate <=> Hydroquinone + Fumarate (R02164, EC 1.3.5.1). Catalysed by succinate dehydrogenase flavoprotein subunit: Mmc1_0430; succinate dehydrogenase iron-sulfur subunit: Mmc1_0429; succinate dehydrogenase cytochrome b subunit: Mmc1_0428.
- Ubiquinone + NADH + H+ => Ubiquinol + NAD+. Ubiquinone + NADH + H+ + 4 H+ <=> Ubiquinol + NAD+ + 4 H+ (R11945, EC 7.1.1.2). Catalysed by NADH-quinone oxidoreductase subunit A: Mmc1_3635; NADH-quinone oxidoreductase subunit B: Mmc1_2208, Mmc1_3634; NADH-quinone oxidoreductase subunit C: Mmc1_2207, Mmc1_3633; NADH-quinone oxidoreductase subunit D: Mmc1_2206, Mmc1_3632; NADH-quinone oxidoreductase subunit E: Mmc1_3631; NADH-quinone oxidoreductase subunit F: Mmc1_3630; NADH-quinone oxidoreductase subunit G: Mmc1_3629; NADH-quinone oxidoreductase subunit H: Mmc1_2209, Mmc1_3628; NADH-quinone oxidoreductase subunit I: Mmc1_3627; NADH-quinone oxidoreductase subunit J: Mmc1_3626; NADH-quinone oxidoreductase subunit K: Mmc1_3625; NADH-quinone oxidoreductase subunit L: Mmc1_3624; NADH-quinone oxidoreductase subunit M: Mmc1_3623; NADH-quinone oxidoreductase subunit N: Mmc1_3622.

## Other genes on the map
- Mmc1_2353: cytochrome c oxidase, cbb3-type, subunit I [K00404; EC 7.1.1.9]
- Mmc1_2354: cytochrome c oxidase cbb3-type subunit II [K00405]
- Mmc1_2355: cytochrome c oxidase cbb3-type subunit III [K00406]
- Mmc1_0358: ubiquinol-cytochrome c reductase, iron-sulfur subunit [K00411; EC 7.1.1.8]
- Mmc1_0357: ubiquinol-cytochrome c reductase cytochrome b subunit [K00412]
- Mmc1_0356: ubiquinol-cytochrome c reductase cytochrome c1 subunit [K00413]
- Mmc1_3432: Inorganic diphosphatase [K01507; EC 3.6.1.1]
- Mmc1_3674: ATP synthase F0 subcomplex A subunit [K02108]
- Mmc1_3676: F-type H+-transporting ATPase subunit b [K02109]
- Mmc1_3675: F-type H+-transporting ATPase subunit c [K02110]
- Mmc1_3460: ATP synthase F1 subcomplex alpha subunit [K02111; EC 7.1.2.2, 7.2.2.1]
- Mmc1_3458: ATP synthase F1 subcomplex beta subunit [K02112; EC 7.1.2.2, 7.2.2.1]
- Mmc1_3461: F-type H+-transporting ATPase subunit delta [K02113]
- Mmc1_3457: F-type H+-transporting ATPase subunit epsilon [K02114]
- Mmc1_3459: F-type H+-transporting ATPase subunit gamma [K02115]
- Mmc1_3553: cytochrome c, class I [K08738]
- Mmc1_0146: protein of unknown function DUF344 [K22468; EC 2.7.4.34]
- Mmc1_3368: protein of unknown function DUF344 [K22468; EC 2.7.4.34]

## Modules complete in this genome
- NADH:quinone oxidoreductase, prokaryotes (M00144)
- Cytochrome bc1 complex respiratory unit (M00151)
- F-type ATPase, prokaryotes and chloroplasts (M00157)
